Organism: Oryza sativa Japonica Group
Source: MapMan bin assignment (MapMan store resource 541)

Genes assigned to this bin (6):
- LOC4352499 (uncharacterized LOC4352499)
- LOC4339675 (uncharacterized LOC4339675)
- LOC4326656 (uncharacterized LOC4326656)
- LOC4324172 (uncharacterized LOC4324172)
- LOC107275437 (uncharacterized LOC107275437)
- LOC_Os05g49460

MapMan bin: Nucleotide metabolism > pyrimidines > de novo biosynthesis > CTP synthetase (CTPS)
Identifier: 6.2.1.6
Parent bin: Nucleotide metabolism > pyrimidines > de novo biosynthesis
